type IV lipoteichoic acid biosynthesis (S. pneumoniae) in Halopteris paniculata
Subsystem of phaeogem Halopteris paniculata, a genome-scale metabolic model of Halopteris paniculata. It holds 3 reactions and 9 genes.

- CTP + D-ribitol 5-phosphate + H+ => CDP-ribitol + diphosphate in the cytosol. CTP:D-ribitol-5-phosphate cytidylyltransferase, encoded by H_paniculata_contig311_8411_1.
- choline + ATP => H+ + phosphocholine + ADP in the cytosol. choline kinase, encoded by (H_paniculata_contig7368_15338_1) or (H_paniculata_contig5416_12862_1) or (H_paniculata_contig18113_4383_1) or (H_paniculata_contig27690_7585_1 and H_paniculata_contig8389_16396_1) or (H_paniculata_contig89_16779_1).
- CTP + phosphocholine + H+ => CDP-choline + diphosphate in the cytosol. CTP:choline-phosphate cytidylyltransferase, encoded by (H_paniculata_contig740_15375_1) or (H_paniculata_contig394_10242_1).